A KEGG organism pathway
Organism: Sutcliffiella horikoshii (Prokaryotes > Bacteria > Bacilli > Sutcliffiella)
Derived from the reference map by orthology, which does not show that the pathway is active here.

## Genes
- B4U37_08340: NUDIX hydrolase [K08311; EC 3.6.1.-]
- B4U37_18860: phosphopyruvate hydratase [K01689; EC 4.2.1.11]
- B4U37_10195: polyribonucleotide nucleotidyltransferase [K00962; EC 2.7.7.8]
- B4U37_18825: ribonuclease R [K12573; EC 3.1.13.1]
- B4U37_17890: RNA helicase [K05592; EC 5.6.2.7]
- B4U37_01400: DEAD/DEAH box helicase [K05592; EC 5.6.2.7]
- B4U37_10925: DEAD/DEAH box helicase [K05592; EC 5.6.2.7]
- B4U37_11425: DNA helicase RecQ [K03654; EC 5.6.2.4]
- B4U37_12990: hypothetical protein [K03654; EC 5.6.2.4]
- B4U37_20490: transcription termination factor Rho [K03628]
- B4U37_10320: ribonuclease Y [K18682; EC 3.1.-.-]
- B4U37_09035: ribonuclease J [K12574; EC 3.1.-.-]
- B4U37_10245: Zn-dependent hydrolase [K12574; EC 3.1.-.-]
- B4U37_15010: ribonuclease J [K12574; EC 3.1.-.-]
- B4U37_15095: ATP-dependent 6-phosphofructokinase [K00850; EC 2.7.1.11]
- B4U37_16745: 6-phosphofructokinase [K00850; EC 2.7.1.11]
- B4U37_15360: molecular chaperone DnaK [K04043]
- B4U37_01675: chaperonin GroL [K04077; EC 5.6.1.7]
- B4U37_10395: RNA-binding protein Hfq [K03666]
- B4U37_19905: RNA degradosome polyphosphate kinase [K00937; EC 2.7.4.1]

This pathway is RNA degradation - Sutcliffiella horikoshii.
KEGG pathway bhk03018
Class: Genetic Information Processing > Folding, sorting and degradation

The correct processing, quality control and turnover of cellular RNA molecules are critical to many aspects in the expression of genetic information. In eukaryotes, two major pathways of mRNA decay exist and both pathways are initiated by poly(A) shortening of the mRNA. In the 5' to 3' pathway, this is followed by decapping which then permits the 5' to 3' exonucleolytic degradation of transcripts. In the 3' to 5' pathway, the exosome, a large multisubunit complex, plays a key role. The exosome exists in archaeal cells, too. In bacteria, endoribonuclease E, a key enzyme involved in RNA decay and processing, organizes a protein complex called degradosome. RNase E or R interacts with the phosphate-dependent exoribonuclease polynucleotide phosphorylase, DEAD-box helicases, and additional factors in the RNA-degrading complex.
